MapMan bin: RNA processing > organelle machinery > RNA modification > C-to-U RNA editing > PPR-type RNA editing factor activities > RNA editing factor (CLB19)
Species: Lactuca sativa
Database: MapMan bin assignment (PLAZA 5.0)
Identifier: 16.11.3.3.4.41
Parent bin: RNA processing > organelle machinery > RNA modification > C-to-U RNA editing > PPR-type RNA editing factor activities

Genes assigned to this bin (1):
- Lsat_1_v5_gn_5_70781
